A KEGG organism pathway
Organism: Vanessa cardui (painted lady) (Eukaryotes > Animals > Insects > Lepidoptera)
Derived from the reference map by orthology, which does not show that the pathway is active here.

## Reaction sequence 1
(1) L-Glutamate => 4-Aminobutanoate. L-Glutamate <=> 4-Aminobutanoate + CO2 (R00261, EC 4.1.1.15). Catalysed by glutamate decarboxylase: LOC124538813 (124538813), Gad1 (124541188).
(2) 4-Aminobutanoate <=> Succinate semialdehyde. 4-Aminobutanoate + 2-Oxoglutarate <=> Succinate semialdehyde + L-Glutamate (R01648, EC 2.6.1.19). Catalysed by 4-aminobutyrate aminotransferase / (S)-3-amino-2-methylpropionate transaminase: Gabat (124533732).
(3) Succinate semialdehyde => Succinate. Succinate semialdehyde + NAD+ + H2O <=> Succinate + NADH + H+ (R00713, EC 1.2.1.24). Catalysed by succinate-semialdehyde dehydrogenase: Ssadh (124543815).

## Further reactions
- L-Glutamate <=> Ammonia + 2-Oxoglutarate. L-Glutamate + NAD+ + H2O <=> 2-Oxoglutarate + Ammonia + NADH + H+ (R00243, EC 1.4.1.3). Catalysed by glutamate dehydrogenase (NAD(P)+): Gdh (124535094).
- L-Glutamine + 2-Oxoglutarate => L-Glutamate. 2 L-Glutamate + NAD+ <=> L-Glutamine + 2-Oxoglutarate + NADH + H+ (R00093, EC 1.4.1.14). Catalysed by glutamate synthase (NADH): Gogat (124530588).
- L-Glutamate <=> Ammonia + 2-Oxoglutarate. L-Glutamate + NADP+ + H2O <=> 2-Oxoglutarate + Ammonia + NADPH + H+ (R00248, EC 1.4.1.3). Catalysed by glutamate dehydrogenase (NAD(P)+): Gdh.
- L-Glutamate => L-Glutamine. ATP + L-Glutamate + Ammonia <=> ADP + Orthophosphate + L-Glutamine (R00253, EC 6.3.1.2). Catalysed by glutamine synthetase: 124542878, 124530550, 124533618, 124533619.
- L-Glutamine => Ammonia + L-Glutamate. L-Glutamine + H2O <=> L-Glutamate + Ammonia (R00256, EC 3.5.1.2, 6.3.5.5). Catalysed by glutaminase: GLS (124531754); carbamoyl-phosphate synthase / aspartate carbamoyltransferase / dihydroorotase: rudimentary (124533798).
- L-Glutamine => Carbamoyl phosphate. 2 ATP + L-Glutamine + HCO3- + H2O <=> 2 ADP + Orthophosphate + L-Glutamate + Carbamoyl phosphate (R00575, EC 6.3.5.5). Catalysed by carbamoyl-phosphate synthase / aspartate carbamoyltransferase / dihydroorotase: rudimentary.
- 2-Oxoglutaramate => 2-Oxoglutarate. 2-Oxoglutaramate + H2O <=> 2-Oxoglutarate + Ammonia (R00269, EC 3.5.1.3). Catalysed by omega-amidase: 124534578.
- L-Glutamine => D-Glucosamine 6-phosphate. L-Glutamine + D-Fructose 6-phosphate <=> L-Glutamate + D-Glucosamine 6-phosphate (R00768, EC 2.6.1.16). Catalysed by glutamine---fructose-6-phosphate transaminase (isomerizing): 124540809.
- L-Glutamine => 5-Phosphoribosylamine. 5-Phosphoribosylamine + Diphosphate + L-Glutamate <=> L-Glutamine + 5-Phospho-alpha-D-ribose 1-diphosphate + H2O (R01072, EC 2.4.2.14). Catalysed by amidophosphoribosyltransferase: 124535580.
- (S)-1-Pyrroline-5-carboxylate <=> L-Glutamate. (S)-1-Pyrroline-5-carboxylate + NAD+ + 2 H2O <=> L-Glutamate + NADH + H+ (R00707, EC 1.2.1.88). Catalysed by 1-pyrroline-5-carboxylate dehydrogenase: P5CDh1 (124537355).
- (S)-1-Pyrroline-5-carboxylate <=> L-Glutamate. (S)-1-Pyrroline-5-carboxylate + NADP+ + 2 H2O <=> L-Glutamate + NADPH + H+ (R00708, EC 1.2.1.88). Catalysed by 1-pyrroline-5-carboxylate dehydrogenase: P5CDh1.
- L-Alanine <=> Pyruvate. L-Alanine + 2-Oxoglutarate <=> Pyruvate + L-Glutamate (R00258, EC 2.6.1.2). Catalysed by alanine transaminase: 124536286, 124536519.
- L-Alanine => Pyruvate. L-Alanine + Glyoxylate <=> Pyruvate + Glycine (R00369, EC 2.6.1.44). Catalysed by alanine-glyoxylate transaminase / (R)-3-amino-2-methylpropionate-pyruvate transaminase: 124536121; alanine-glyoxylate transaminase / serine-glyoxylate transaminase / serine-pyruvate transaminase: Agxt (124534397).
- 2-Oxosuccinamate => Oxaloacetate. 2-Oxosuccinamate + H2O <=> Oxaloacetate + Ammonia (R00348, EC 3.5.1.3). Catalysed by omega-amidase: 124534578.
- L-Aspartate <=> Oxaloacetate. L-Aspartate + 2-Oxoglutarate <=> Oxaloacetate + L-Glutamate (R00355, EC 2.6.1.1). Catalysed by aspartate aminotransferase, cytoplasmic: Got1 (124537988); aspartate aminotransferase, mitochondrial: Got2 (124530987).
- D-Aspartate => Oxaloacetate. D-Aspartate + H2O + Oxygen <=> Oxaloacetate + Ammonia + Hydrogen peroxide (R00359, EC 1.4.3.1). Catalysed by D-aspartate oxidase: Daao1 (124535009).
- L-Asparagine => L-Aspartate. L-Asparagine + H2O <=> L-Aspartate + Ammonia (R00485, EC 3.5.1.1). Catalysed by L-asparaginase / beta-aspartyl-peptidase: LOC124529700 (124529700).
- L-Aspartate <=> L-Asparagine. ATP + L-Aspartate + L-Glutamine + H2O <=> AMP + Diphosphate + L-Asparagine + L-Glutamate (R00578, EC 6.3.5.4). Catalysed by asparagine synthase (glutamine-hydrolysing): AsnS (124543614).
- L-Aspartate => N6-(1,2-Dicarboxyethyl)-AMP. GTP + IMP + L-Aspartate <=> GDP + Orthophosphate + N6-(1,2-Dicarboxyethyl)-AMP (R01135, EC 6.3.4.4). Catalysed by adenylosuccinate synthase: Adss (124538411).
- N6-(1,2-Dicarboxyethyl)-AMP => Fumarate. N6-(1,2-Dicarboxyethyl)-AMP <=> Fumarate + AMP (R01083, EC 4.3.2.2). Catalysed by adenylosuccinate lyase: Adsl (124529873).
- L-Aspartate => N-Carbamoyl-L-aspartate. Carbamoyl phosphate + L-Aspartate <=> Orthophosphate + N-Carbamoyl-L-aspartate (R01397, EC 2.1.3.2). Catalysed by carbamoyl-phosphate synthase / aspartate carbamoyltransferase / dihydroorotase: rudimentary.
- L-Aspartate => N-(L-Arginino)succinate. ATP + L-Citrulline + L-Aspartate <=> AMP + Diphosphate + N-(L-Arginino)succinate (R01954, EC 6.3.4.5). Catalysed by argininosuccinate synthase: Ass (124541972).
- N-(L-Arginino)succinate => Fumarate. N-(L-Arginino)succinate <=> Fumarate + L-Arginine (R01086, EC 4.3.2.1). Catalysed by argininosuccinate lyase: Argl (124533870).

The pathway described above: Alanine, aspartate and glutamate metabolism - Vanessa cardui (painted lady)
KEGG pathway vcd00250
Class: Metabolism > Amino acid metabolism

## Modules complete in this genome
- GABA (gamma-Aminobutyrate) shunt (M00027)
